XMP biosynthesis via de novo pathway in Miscanthus lutarioriparius

Class: Purine metabolism. Proteins placed by automatic annotation (unreviewed entries).

Sub-pathway: XMP from IMP
Step 1 of 1: IMP dehydrogenase (EC 1.1.1.205). Genes: NCGR_LOCUS4537 (A0A811MIV4), NCGR_LOCUS10145 (A0A811N3D3)
  IMP + NAD(+) + H2O = XMP + NADH + H(+) [RHEA:11708]
